Urea degradation in Acanthamoeba castellanii str. Neff

Class: Nitrogen metabolism. Proteins placed by automatic annotation (unreviewed entries).

Sub-pathway: CO(2) and NH(3) from urea (urease route)
Step 1 of 1: urease (EC 3.5.1.5). Genes: ACA1_220780 (L8GQX0)
  urea + 2 H2O + H(+) = hydrogencarbonate + 2 NH4(+) [RHEA:20557]
